One subsystem of Path2Models BMID000000141629, a genome-scale metabolic model of Ralstonia solanacearum PSI07: 6 reactions and 20 genes.
The model assigns no subsystems; reactions are grouped by the KEGG pathway of their KEGG reaction, so a group may be only a fragment of its pathway. Arrows are two-way because the pipeline did not curate directions.

1. L-glutamate:NAD+ oxidoreductase (deaminating), EC 1.4.1.2, 1.4.1.3, 1.4.1.4
   H2O + NAD(+) + L-glutamate <-> H(+) + NADH(2-) + NH4(+) + 2-oxoglutarate  (intracellular)
   Genes: RPSI07_2292 or RPSI07_2888 or RPSI07_0533 or RPSI07_0534 or RPSI07_2142 or RPSI07_mp0635 or RPSI07_mp1261 or MetaCyc_GJJ9_2331_MONOMER

2. Taurine, 2-oxoglutarate:O2 oxidoreductase (sulfite-forming), EC 1.14.11.17
   CO(2) + ammonioacetaldehyde + succinate(2-) + HSO(3)(-) <-> 2-oxoglutarate + taurine + dioxygen  (intracellular)
   Genes: RPSI07_2594 or RPSI07_mp0851 or MetaCyc_GJJ9_2639_MONOMER or MetaCyc_GJJ9_4253_MONOMER

3. (5-L-glutamyl)-peptide:taurine 5-glutamyltransferase, EC 2.3.2.2
   taurine + (5-L-Glutamyl)-peptide <-> a peptide + 5-Glutamyl-taurine  (intracellular)
   Genes: RPSI07_0577 or RPSI07_0965 or RPSI07_mp0253

4. L-Alanine:NAD+ oxidoreductase (deaminating), EC 1.4.1.1
   H2O + L-alanine zwitterion + NAD(+) <-> H(+) + NADH(2-) + NH4(+) + pyruvate  (intracellular)
   Genes: RPSI07_2041

5. acetyl-CoA:phosphate acetyltransferase, EC 2.3.1.8
   CoA + acetyl phosphate(2-) <-> acetyl-CoA(4-) + phosphate  (intracellular)
   Genes: RPSI07_mp1365 or MetaCyc_GJJ9_4757_MONOMER

6. ATP:acetate phosphotransferase, EC 2.7.2.1, 2.7.2.15
   acetyl phosphate(2-) + ADP <-> acetate + ATP  (intracellular)
   Genes: RPSI07_mp1366 or MetaCyc_GJJ9_4758_MONOMER

Subsystem: Taurine and hypotaurine metabolism